# Cellular respiration > tricarboxylic acid cycle > isocitrate dehydrogenase heterodimer

Organism: Magnolia biondii
Source: MapMan bin assignment (PLAZA 5.0)

Cellular respiration > tricarboxylic acid cycle > isocitrate dehydrogenase heterodimer > catalytic component (1):
MBI14_g16288_MAGBIO

Cellular respiration > tricarboxylic acid cycle > isocitrate dehydrogenase heterodimer > regulatory component (1):
MBI16_g36497_MAGBIO

Identifier: 2.3.3
Parent bin: Cellular respiration > tricarboxylic acid cycle
Child terms with annotated genes: Cellular respiration > tricarboxylic acid cycle > isocitrate dehydrogenase heterodimer > catalytic component (1); Cellular respiration > tricarboxylic acid cycle > isocitrate dehydrogenase heterodimer > regulatory component (1)
